One subsystem of EMBL GEMs Oceanibaculum indicum P24, a genome-scale metabolic model of Oceanibaculum indicum P24: 21 reactions and 15 genes.
The model file names no subsystems; reactions are grouped by the subsystem or pathway that their identifiers have in BiGG, VMH, KEGG or MetaCyc, so a group may be only a fragment of its pathway.

- Acetaldehyde [extracellular space] <-> Acetaldehyde [cytosol]. Acetaldehyde reversible transport, spontaneous (no gene).
- 2-Oxoglutarate [cytosol] + L-Malate [extracellular space] <-> L-Malate [cytosol] + 2-Oxoglutarate [extracellular space]. Alpha ketoglutaratemalate transporter, encoded by WP_008944481.1.
- L-Alanine [extracellular space] + H+ [extracellular space] <-> L-Alanine [cytosol] + H+ [cytosol]. L alanine reversible transport via proton symport, encoded by WP_008945459.1.
- L-Alanine [extracellular space] + Sodium [extracellular space] -> L-Alanine [cytosol] + Sodium [cytosol]. Alanine-Sodium symporter, encoded by WP_008945459.1.
- L-Arginine [extracellular space] + H+ [extracellular space] -> L-Arginine [cytosol] + H+ [cytosol]. L arganine reversible transport via proton symport, encoded by WP_040708404.1.
- CO2 [extracellular space] <-> CO2 [cytosol]. CO2 transporter via diffusion, spontaneous (no gene).
- H+ [extracellular space] + D-Lactate [extracellular space] <-> H+ [cytosol] + D-Lactate [cytosol]. D lactate transport via proton symport, no gene assigned.
- Ethanolamine [extracellular space] <-> Ethanolamine [cytosol]. Ethanolamine transport via diffusion  extracellular, no gene assigned.
- Glycine [extracellular space] + H+ [extracellular space] <-> Glycine [cytosol] + H+ [cytosol]. Glycine reversible transport via proton symport, encoded by WP_008945459.1.
- H2O [extracellular space] <-> H2O [cytosol]. H2O transport via diffusion, spontaneous (no gene).
- Hydrogen sulfide [extracellular space] <-> Hydrogen sulfide [cytosol]. H2St, spontaneous (no gene).
- H+ [extracellular space] + Potassium [extracellular space] -> H+ [cytosol] + Potassium [cytosol]. Potassium reversible transport  via proton symport, encoded by WP_008944449.1 or WP_008944485.1 or WP_051013140.1.
- Sodium [cytosol] + H+ [extracellular space] -> H+ [cytosol] + Sodium [extracellular space]. Sodium proton antiporter  HNA is 11, encoded by WP_008945818.1 or WP_008945819.1 or WP_008945820.1 or WP_008945821.1 or WP_008945822.1 or WP_008945823.1.
- Ammonium [extracellular space] <-> Ammonium [cytosol]. Ammonia reversible transport, encoded by WP_008943275.1 (can also be spontaneous).
- NMN [extracellular space] -> NMN [cytosol]. NMN permease, no gene assigned.
- Nitric oxide [extracellular space] <-> Nitric oxide [cytosol]. NO transport (diffusion), no gene assigned.
- O2 [extracellular space] <-> O2 [cytosol]. O2 transport  diffusion, spontaneous (no gene).
- Ornithine [cytosol] + Putrescine [extracellular space] <-> Putrescine [cytosol] + Ornithine [extracellular space]. Putrescine/ornithine antiporter, encoded by WP_051013046.1.
- Pyridoxine [extracellular space] <-> Pyridoxine [cytosol]. Pyridoxine transport via diffusion, no gene assigned.
- 2 Sodium [extracellular space] + Sulfate [extracellular space] -> 2 Sodium [cytosol] + Sulfate [cytosol]. SO4t4 2, encoded by WP_008943057.1.
- Spermidine [cytosol] + H+ [extracellular space] -> H+ [cytosol] + Spermidine [extracellular space]. Spermidine transport out via proton antiport, no gene assigned.

Subsystem: Transport, extracellular